Organism: Oceanobacillus sojae. Proteins placed by automatic annotation (unreviewed entries).

Member: purine-nucleoside phosphorylase (EC 2.4.2.1). Genes: deoD_1 (OSO01_24060, A0A511ZJP6)
  a purine 2'-deoxy-D-ribonucleoside + phosphate = a purine nucleobase + 2-deoxy-alpha-D-ribose 1-phosphate [RHEA:36431]

Pathway: purine nucleoside salvage (purine metabolism) in Oceanobacillus sojae.
